Tetrahydrofolate interconversion in Methylobacterium gossipiicola

Class: One-carbon metabolism. Proteins placed by automatic annotation (unreviewed entries).

Member: glycine hydroxymethyltransferase (EC 2.1.2.1); D-alanine 2-hydroxymethyltransferase (EC 2.1.2.7). Genes: glyA (SAMN05192565_10189, A0A1I2QGI9)
  (6R)-5,10-methylene-5,6,7,8-tetrahydrofolate + glycine + H2O = (6S)-5,6,7,8-tetrahydrofolate + L-serine [RHEA:15481]
  (6R)-5,10-methylene-5,6,7,8-tetrahydrofolate + D-alanine + H2O = 2-methylserine + (6S)-5,6,7,8-tetrahydrofolate [RHEA:10064]
Member: methylenetetrahydrofolate reductase (NADH) (EC 1.5.1.54); methylenetetrahydrofolate reductase [NAD(P)H] (EC 1.5.1.20). Genes: SAMN05192565_102172 (A0A1I2R9Q0)
  (6S)-5-methyl-5,6,7,8-tetrahydrofolate + NAD(+) = (6R)-5,10-methylene-5,6,7,8-tetrahydrofolate + NADH + H(+) [RHEA:19821]
Member: formate--tetrahydrofolate ligase (EC 6.3.4.3). Genes: fhs (SAMN05192565_109135, A0A1I2UEZ3)
  (6S)-5,6,7,8-tetrahydrofolate + formate + ATP = (6R)-10-formyltetrahydrofolate + ADP + phosphate [RHEA:20221]
